Organism: Lonicera japonica
Source: MapMan bin assignment (PLAZA 5.0)

Genes assigned to this bin (12):
Lj1A1012T84, Lj1P969T51, Lj2P1152T26, Lj3A696T36, Lj3A697G39, Lj3A697T38, Lj3A698G35, Lj3A698T37, Lj3P696T20, Lj4A811T122, Lj6A618T37, Lj7A336T28

MapMan bin: Solute transport > carrier-mediated transport > MFS superfamily > phosphate transporter (PHT1)
Identifier: 24.2.2.6
Parent bin: Solute transport > carrier-mediated transport > MFS superfamily
